Glycolysis / Gluconeogenesis - Nitrososphaera viennensis
KEGG pathway nvn00010
Organism: Nitrososphaera viennensis (Prokaryotes > Archaea > Nitrososphaerota > Nitrososphaera)
Genes are placed on KEGG's reference pathway by orthology. The organism may not use every step.
Class: Metabolism > Carbohydrate metabolism

Glycolysis is the process of converting glucose into pyruvate and generating small amounts of ATP (energy) and NADH (reducing power). It is a central pathway that produces important precursor metabolites: six-carbon compounds of glucose-6P and fructose-6P and three-carbon compounds of glycerone-P, glyceraldehyde-3P, glycerate-3P, phosphoenolpyruvate, and pyruvate. Acetyl-CoA, another important precursor metabolite, is produced by oxidative decarboxylation of pyruvate. When the enzyme genes of this pathway are examined in completely sequenced genomes, the reaction steps of three-carbon compounds from glycerone-P to pyruvate form a conserved core module, which is found in almost all organisms and which sometimes contains operon structures in bacterial genomes. Gluconeogenesis is a synthesis pathway of glucose from noncarbohydrate precursors. It is essentially a reversal of glycolysis with minor variations of alternative paths.

[Gluconeogenesis, oxaloacetate => fructose-6P (module M00003, complete in this genome)]
1) Oxaloacetate => Phosphoenolpyruvate. ATP + Oxaloacetate <=> ADP + Phosphoenolpyruvate + CO2 (R00341, EC 4.1.1.49). Catalysed by phosphoenolpyruvate carboxykinase (ATP): pckA (NVIE_030210).
2) Phosphoenolpyruvate <=> 2-Phospho-D-glycerate. 2-Phospho-D-glycerate <=> Phosphoenolpyruvate + H2O (R00658, EC 4.2.1.11). Catalysed by enolase 1/2/3: eno (NVIE_011810).
3) 2-Phospho-D-glycerate <=> 3-Phospho-D-glycerate (R01518, EC 5.4.2.11, 5.4.2.12). Catalysed by 2,3-bisphosphoglycerate-dependent phosphoglycerate mutase: gpmB (NVIE_027510); 2,3-bisphosphoglycerate-independent phosphoglycerate mutase: apgM (NVIE_006920).
4) 3-Phospho-D-glycerate <=> 3-Phospho-D-glyceroyl phosphate. ATP + 3-Phospho-D-glycerate <=> ADP + 3-Phospho-D-glyceroyl phosphate (R01512, EC 2.7.2.3). Catalysed by phosphoglycerate kinase: pgk (NVIE_003520).
5) 3-Phospho-D-glyceroyl phosphate <=> D-Glyceraldehyde 3-phosphate. D-Glyceraldehyde 3-phosphate + Orthophosphate + NAD+ <=> 3-Phospho-D-glyceroyl phosphate + NADH + H+ (R01061, EC 1.2.1.59). Catalysed by glyceraldehyde-3-phosphate dehydrogenase (NAD(P)+) (phosphorylating): gap (NVIE_005380). Alternatively: D-Glyceraldehyde 3-phosphate + Orthophosphate + NADP+ <=> 3-Phospho-D-glyceroyl phosphate + NADPH + H+ (R01063, EC 1.2.1.59). Catalysed by glyceraldehyde-3-phosphate dehydrogenase (NAD(P)+) (phosphorylating): gap.
6) D-Glyceraldehyde 3-phosphate <=> Glycerone phosphate (R01015, EC 5.3.1.1). Catalysed by triosephosphate isomerase (TIM): tpiA (NVIE_014420).
7) Glycerone phosphate + D-Glyceraldehyde 3-phosphate <=> D-Fructose 1,6-bisphosphate. D-Fructose 1,6-bisphosphate <=> Glycerone phosphate + D-Glyceraldehyde 3-phosphate (R01068, EC 4.1.2.13). Catalysed by fructose 1,6-bisphosphate aldolase/phosphatase: fbp (NVIE_014410); fructose-bisphosphate aldolase / 2-amino-3,7-dideoxy-D-threo-hept-6-ulosonate synthase: aroGFH (NVIE_005850).
8) D-Fructose 1,6-bisphosphate => D-Fructose 6-phosphate. D-Fructose 1,6-bisphosphate + H2O <=> D-Fructose 6-phosphate + Orthophosphate (R00762, EC 3.1.3.11). Catalysed by fructose 1,6-bisphosphate aldolase/phosphatase: fbp.

[Further reactions]
* Pyruvate <=> Acetyl-CoA. 2 Reduced ferredoxin + Acetyl-CoA + CO2 + 2 H+ <=> 2 Oxidized ferredoxin + Pyruvate + CoA (R01196, EC 1.2.7.11). Catalysed by 2-oxoglutarate/2-oxoacid ferredoxin oxidoreductase subunit alpha: NVIE_029480; 2-oxoglutarate/2-oxoacid ferredoxin oxidoreductase subunit beta: NVIE_029490.
* Pyruvate <=> Phosphoenolpyruvate. ATP + Pyruvate + Orthophosphate <=> AMP + Phosphoenolpyruvate + Diphosphate (R00206, EC 2.7.9.1). Catalysed by pyruvate, orthophosphate dikinase: ppdK (NVIE_014450).
* Acetate => Acetyl-CoA. ATP + Acetate + CoA <=> AMP + Diphosphate + Acetyl-CoA (R00235, EC 6.2.1.1). Catalysed by acetyl-CoA synthetase: acsA1 (NVIE_010120), acsA2 (NVIE_018380).
* Ethanol <=> Acetaldehyde. Ethanol + NAD+ <=> Acetaldehyde + NADH + H+ (R00754, EC 1.1.1.1). Catalysed by alcohol dehydrogenase, propanol-preferring: adh2 (NVIE_016260), adh5 (NVIE_026080).
* D-Glucose 1-phosphate <=> alpha-D-Glucose 6-phosphate (R00959, EC 5.4.2.2). Catalysed by phosphomannomutase / phosphoglucomutase: NVIE_015310, glmM (NVIE_029320).

[Compounds on the reference map, across all species]
Pyruvate; Acetyl-CoA; D-Glucose; Acetate; Oxaloacetate; Thiamin diphosphate; Phosphoenolpyruvate; Acetaldehyde; D-Fructose 6-phosphate; D-Glucose 1-phosphate; Glycerone phosphate; D-Glyceraldehyde 3-phosphate; (S)-Lactate; 3-Phospho-D-glycerate; beta-D-Glucose; 3-Phospho-D-glyceroyl phosphate; alpha-D-Glucose; D-Fructose 1,6-bisphosphate; Ethanol; 2-Phospho-D-glycerate; alpha-D-Glucose 6-phosphate; 2,3-Bisphospho-D-glycerate; beta-D-Glucose 6-phosphate; Salicin; 2-(alpha-Hydroxyethyl)thiamine diphosphate; Arbutin; Arbutin 6-phosphate; Salicin 6-phosphate; Enzyme N6-(lipoyl)lysine; Enzyme N6-(dihydrolipoyl)lysine; [Dihydrolipoyllysine-residue acetyltransferase] S-acetyldihydrolipoyllysine

[Modules complete in this genome]
* Gluconeogenesis, oxaloacetate => fructose-6P (M00003)

[Related pathways]
* Citrate cycle (TCA cycle); Pentose phosphate pathway; Pyruvate metabolism; Propanoate metabolism; Carbon fixation by Calvin cycle
